Organism: Zoysia japonica ssp. nagirizaki
Source: MapMan bin assignment (PLAZA 5.0)

Integrin-like protein (2):
Zjn_sc00002.1.g11380.1.sm.mkhc, Zjn_sc00003.1.g09150.1.am.mk

MapMan bin: Cytoskeleton organisation > cytoskeleton-plasma membrane-cell wall interface
Identifier: 20.6
Parent bin: Cytoskeleton organisation
Child terms with annotated genes: Cytoskeleton organisation > cytoskeleton-plasma membrane-cell wall interface > integrin-like protein (AT14a) (2)
